Organism: Brassica napus
Source: MapMan bin assignment (PLAZA 5.0)

Genes assigned to this bin (6):
C07p04600, A09p11790, C09p74830, C09p74780, C09p13900, A07p02450

MapMan bin: Coenzyme metabolism > coenzyme A biosynthesis > phosphopantetheine adenylyl transferase
Identifier: 7.4.5
Parent bin: Coenzyme metabolism > coenzyme A biosynthesis
